Molybdopterin biosynthesis in Oceanodroma tethys

Class: Cofactor biosynthesis. Proteins placed by automatic annotation (unreviewed entries).

Member: molybdopterin molybdotransferase (EC 2.10.1.1); molybdopterin adenylyltransferase (EC 2.7.7.75). Genes: Gphn (HYDTET_R07276, A0A7K9MPV9)
  adenylyl-molybdopterin + molybdate = Mo-molybdopterin + AMP + H(+) [RHEA:35047]
  molybdopterin + ATP + H(+) = adenylyl-molybdopterin + diphosphate [RHEA:31331]
Other members. Genes: Mocs1_1 (HYDTET_R14463, A0A7K9M4G5)
